Organism: Lachnoanaerobaculum gingivalis. Proteins placed by automatic annotation (unreviewed entries).

Sub-pathway: IMP from hypoxanthine
Step 1 of 1: hypoxanthine phosphoribosyltransferase (EC 2.4.2.8). Genes: hpt (EHV10_13955, A0A3P3QUP2)
  IMP + diphosphate = hypoxanthine + 5-phospho-alpha-D-ribose 1-diphosphate [RHEA:17973]
  GMP + diphosphate = guanine + 5-phospho-alpha-D-ribose 1-diphosphate [RHEA:25424]

Pathway: IMP biosynthesis via salvage pathway (purine metabolism) in Lachnoanaerobaculum gingivalis.
